Organism: Endocarpon pusillum. Proteins placed by automatic annotation (unreviewed entries).

Member: purine-nucleoside phosphorylase (EC 2.4.2.1). Genes: GJ744_000457 (A0A8H7AES4)
  a purine D-ribonucleoside + phosphate = a purine nucleobase + alpha-D-ribose 1-phosphate [RHEA:19805]

Pathway: purine nucleoside salvage (purine metabolism) in Endocarpon pusillum.
